Lipoprotein biosynthesis (diacylglyceryl transfer) in Phycicoccus elongatus Lp2

Class: Protein modification. Proteins placed by automatic annotation (unreviewed entries).

Member: phosphatidylglycerol--prolipoprotein diacylglyceryl transferase (EC 2.5.1.145). Genes: lgt (BN10_860016, N0E6B8)
  L-cysteinyl-[prolipoprotein] + a 1,2-diacyl-sn-glycero-3-phospho-(1'-sn-glycerol) = an S-1,2-diacyl-sn-glyceryl-L-cysteinyl-[prolipoprotein] + sn-glycerol 1-phosphate + H(+) [RHEA:56712]
